A KEGG organism pathway
Organism: Lemur catta (Ring-tailed lemur) (Eukaryotes > Animals > Mammals > Primates)
Derived from the reference map by orthology, which does not show that the pathway is active here.

Interactions and regulation (reference wiring, genes placed by orthology):
Hydrochloric acid activates 123642154 [PGA]/123642778 [PGA].

Genes:
DPP4 (123644043): dipeptidyl peptidase 4 [K01278; EC 3.4.14.5]
PRCP (123642279): lysosomal Pro-X carboxypeptidase [K01285; EC 3.4.16.2]
CPB1 (123630152): carboxypeptidase B [K01291; EC 3.4.17.2]
CPA2 (123647750): carboxypeptidase A2 isoform X1 [K01298; EC 3.4.17.15]
CPB2 (123649276): carboxypeptidase B2 isoform X1 [K01300; EC 3.4.17.20]
123625430: chymotrypsinogen B2 [K01310; EC 3.4.21.1]
123646897: trypsin-like [K01312; EC 3.4.21.4]
PRSS2 (123647058): trypsin-2 [K01312; EC 3.4.21.4]
123634881: proproteinase E-like [K01345; EC 3.4.21.70]
123635871: chymotrypsin-like elastase family member 3B [K01345; EC 3.4.21.70]
123635872: proproteinase E-like [K01345; EC 3.4.21.70]
123635960: chymotrypsin-like elastase family member 2A [K01346; EC 3.4.21.71]
MME (123630199): neprilysin [K01389; EC 3.4.24.11]
MEP1A (123632920): meprin A subunit alpha [K01395; EC 3.4.24.18]
FXYD2 (123641530): sodium/potassium-transporting ATPase subunit gamma isoform X1 [K01538]
ATP1A3 (123624054): sodium/potassium-transporting ATPase subunit alpha-3 isoform X1 [K01539; EC 7.2.2.13]
ATP1A1 (123635097): sodium/potassium-transporting ATPase subunit alpha-1 [K01539; EC 7.2.2.13]
123635182: sodium\/potassium-transporting ATPase subunit alpha-2 isoform X1 [K01539; EC 7.2.2.13]
123635183: sodium\/potassium-transporting ATPase subunit alpha-4 [K01539; EC 7.2.2.13]
ATP1B4 (123628796): protein ATP1B4 isoform X1 [K01540]
ATP1B3 (123630115): sodium/potassium-transporting ATPase subunit beta-3 [K01540]
ATP1B1 (123635337): sodium/potassium-transporting ATPase subunit beta-1 [K01540]
ATP1B2 (123650896): sodium/potassium-transporting ATPase subunit beta-2 [K01540]
KCNE3 (123641042): potassium voltage-gated channel Isk-related subfamily E member 3 [K04897]
KCNK5 (123632887): potassium channel subfamily K member 5 isoform X1 [K04916]
KCNQ1 (123642922): potassium voltage-gated channel subfamily KQT member 1 [K04926]
KCNN4 (123624011): potassium intermediate/small conductance calcium-activated channel subfamily N member 4 [K04945]
KCNJ13 (123643834): potassium inwardly-rectifying channel subfamily J member 13 [K05006]
SLC6A19 (123648003): LOW QUALITY PROTEIN: sodium-dependent neutral amino acid transporter B(0)AT1 [K05334]
SLC1A1 (123646676): excitatory amino acid transporter 3 [K05612]
SLC1A5 (123623912): neutral amino acid transporter B(0) isoform X1 [K05616]
SLC8A2 (123623895): sodium/calcium exchanger 2 isoform X1 [K05849]
SLC8A1 (123636834): sodium/calcium exchanger 1 isoform X1 [K05849]
SLC8A3 (123640278): sodium/calcium exchanger 3 isoform X1 [K05849]
123642154: pepsin F-like [K06002; EC 3.4.23.1]
123642778: pepsin A [K06002; EC 3.4.23.1]
COL1A1 (123620722): collagen alpha-1(I) chain isoform X1 [K06236]
COL1A2 (123647251): collagen alpha-2(I) chain [K06236]
COL4A5 (123628143): collagen alpha-5(IV) chain isoform X1 [K06237]
COL4A6 (123628302): collagen alpha-6(IV) chain [K06237]
COL4A3 (123644098): collagen alpha-3(IV) chain [K06237]
COL4A4 (123644099): collagen alpha-4(IV) chain [K06237]
COL4A1 (123649315): collagen alpha-1(IV) chain [K06237]
COL4A2 (123649345): collagen alpha-2(IV) chain [K06237]
COL6A5 (123628643): collagen alpha-5(VI) chain isoform X1 [K06238]
COL6A2 (123630827): LOW QUALITY PROTEIN: collagen alpha-2(VI) chain [K06238]
COL6A1 (123630829): LOW QUALITY PROTEIN: collagen alpha-1(VI) chain [K06238]
COL6A3 (123643240): collagen alpha-3(VI) chain isoform X1 [K06238]
123643847: collagen alpha-4(VI) chain-like [K06238]
COL6A6 (123643905): collagen alpha-6(VI) chain [K06238]
SLC3A2 (123641292): 4F2 cell-surface antigen heavy chain isoform X1 [K06519]
COL18A1 (123630822): LOW QUALITY PROTEIN: collagen alpha-1(XVIII) chain [K06823]
COL17A1 (123650243): collagen type XVII alpha [K07603]
COL9A3 (123622760): collagen alpha-3(IX) chain [K08131]
COL9A1 (123632162): collagen alpha-1(IX) chain isoform X1 [K08131]
COL9A2 (123635697): collagen alpha-2(IX) chain [K08131]
COL12A1 (123633004): collagen type XII alpha [K08132]
COL14A1 (123644618): collagen type XIV alpha [K08133]
COL15A1 (123645673): collagen type XV alpha [K08135]
SLC16A10 (123633168): monocarboxylate transporter 10 [K08187]
MEP1B (123621712): meprin A subunit beta [K08606; EC 3.4.24.63]
CPA1 (123647747): carboxypeptidase A1 [K08779; EC 3.4.17.1]
CPA3 (123641402): mast cell carboxypeptidase A [K08780; EC 3.4.17.1]
CTRL (123625232): chymotrypsin-like protease CTRL-1 [K09632; EC 3.4.21.-]
ACE2 (123628560): angiotensin-converting enzyme 2 [K09708; EC 3.4.17.23]
SLC9A3 (123648200): LOW QUALITY PROTEIN: sodium\/hydrogen exchanger 3 [K12040]
SLC7A8 (123620376): large neutral amino acids transporter small subunit 2 isoform X1 [K13781]
SLC7A7 (123620617): Y+L amino acid transporter 1 [K13867]
SLC7A9 (123624251): B(0,+)-type amino acid transporter 1 isoform X1 [K13868]
123649063: solute carrier family 15 member 1-like [K14206]
SLC15A1 (123649163): solute carrier family 15 member 1 isoform X1 [K14206]
SLC38A2 (123639826): sodium-coupled neutral amino acid transporter 2 [K14207]
XPNPEP2 (123628337): xaa-Pro aminopeptidase 2 isoform X1 [K14208; EC 3.4.11.9]
SLC36A1 (123638052): proton-coupled amino acid transporter 1 [K14209]
123638054: proton-coupled amino acid transporter 2-like [K14209]
123638750: proton-coupled amino acid transporter 1-like [K14209]
SLC36A3 (123638891): proton-coupled amino acid transporter 3 [K14209]
SLC36A4 (123642224): proton-coupled amino acid transporter 4 [K14209]
SLC3A1 (123636867): neutral and basic amino acid transport protein rBAT isoform X1 [K14210]
ELN (123632605): elastin [K14211]
COL13A1 (123649738): collagen type XIII alpha [K16617]
COL7A1 (123623310): collagen type VII alpha [K16628]
COL21A1 (123632968): collagen type XXI alpha [K16629]
COL22A1 (123644784): collagen type XXII alpha [K16630]
COL10A1 (123633187): collagen type X alpha [K19479]
COL2A1 (123640465): collagen alpha-1(II) chain isoform X1 [K19719]
COL3A1 (123643683): collagen alpha-1(III) chain [K19720]
COL11A2 (123631816): collagen type V/XI/XXIV/XXVII, alpha [K19721]
COL11A1 (123634960): collagen type V/XI/XXIV/XXVII, alpha [K19721]
COL5A3 (123635059): collagen type V/XI/XXIV/XXVII, alpha [K19721]
COL24A1 (123635453): collagen type V/XI/XXIV/XXVII, alpha [K19721]
COL5A2 (123643936): collagen type V/XI/XXIV/XXVII, alpha [K19721]
COL27A1 (123646497): collagen type V/XI/XXIV/XXVII, alpha [K19721]
COL5A1 (123646703): collagen type V/XI/XXIV/XXVII, alpha [K19721]
COL8A1 (123630611): collagen type VIII alpha [K23455]
COL8A2 (123635770): collagen type VIII alpha [K23455]
COL28A1 (123646866): collagen alpha-1(XXVIII) chain [K23619]
COL16A1 (123635853): collagen type XVI alpha [K24339]
COL19A1 (123632099): collagen type XIX alpha [K24340]
COL23A1 (123623432): collagen type XXIII alpha [K24355]
COL25A1 (123627742): collagen type XXV alpha [K24356]
COL26A1 (123632574): collagen type XXVI alpha (EMI domain-containing protein 2) [K24358]

The pathway described above: Protein digestion and absorption - Lemur catta (Ring-tailed lemur)
KEGG pathway lcat04974
Class: Organismal Systems > Digestive system
